ABC transporters - Sphingopyxis fribergensis
KEGG pathway sphk02010
Organism: Sphingopyxis fribergensis (Prokaryotes > Bacteria > Alphaproteobacteria > Sphingopyxis)
The steps and any description are KEGG's general ones. This genome's genes are matched to them by orthology.
Class: Environmental Information Processing > Membrane transport

The ATP-binding cassette (ABC) transporters form one of the largest known protein families, and are widespread in bacteria, archaea, and eukaryotes. They couple ATP hydrolysis to active transport of a wide variety of substrates such as ions, sugars, lipids, sterols, peptides, proteins, and drugs. The structure of a prokaryotic ABC transporter usually consists of three components; typically two integral membrane proteins each having six transmembrane segments, two peripheral proteins that bind and hydrolyze ATP, and a periplasmic (or lipoprotein) substrate-binding protein. Many of the genes for the three components form operons as in fact observed in many bacterial and archaeal genomes. On the other hand, in a typical eukaryotic ABC transporter, the membrane spanning protein and the ATP-binding protein are fused, forming a multi-domain protein with the membrane-spanning domain (MSD) and the nucleotide-binding domain (NBD).

Interactions and regulation (reference wiring, genes placed by orthology)
* Key: -> activation, -| inhibition, => induced expression, =| repressed expression, --- binding, -+- dissociation, ..> indirect effect, -/- lost interaction, ... state change.
* Orthophosphate is linked to the complex of pstB + SKP52_07255 [pstA] + SKP52_07260 [pstC] + SKP52_07265 [pstS] (relation type not given)
* Orthophosphoric monoester is linked to the complex of SKP52_18745 [phnC] + SKP52_18750 [phnE] + SKP52_18740 [phnD] (relation type not given)
* Taurine is linked to SKP52_14285 [tauA] (relation type not given)
* Spermidine/Putrescine is linked to the complex of potA + SKP52_09565 [potB] + SKP52_09570 [potC] + SKP52_09560 [potD] (relation type not given)
* Molybdate is linked to the complex of modC + SKP52_17460 [modB] + SKP52_17465 [modA] (relation type not given)
* L-Amino acid is linked to the complex of SKP52_23005 [aapP] + SKP52_22995 [aapQ] + SKP52_22990 [aapJ] (relation type not given)
* Lipoprotein is linked to the complex of lolD + SKP52_09195 [lolC_E_F] (relation type not given)
* Lipopolysaccharide is linked to the complex of SKP52_21180 [lptB] + SKP52_03680 [lptG] + SKP52_03685 [lptF] (relation type not given)
* Heme is linked to the complex of ccmA + SKP52_06420 [ccmB] + cycZ (relation type not given)
* Maltose/Maltodextrin is linked to ugpC2 (relation type not given)
* Galactose oligosaccharide/Cyclomaltodextrin/Maltodextrin is linked to ugpC2 (relation type not given)
* Mannitol/D-Sorbitol is linked to ugpC2 (relation type not given)
* alpha,alpha-Trehalose/Maltose is linked to ugpC2 (relation type not given)
* Phospholipid is linked to the complex of SKP52_13480 [mlaF]/SKP52_04550 [mlaF] + SKP52_13485 [mlaE]/SKP52_04555 [mlaE] + SKP52_13475 [mlaD]/SKP52_04545 [mlaD] (relation type not given)

Genes
* SKP52_14285: extracellular solute-binding protein [K15551]
* SKP52_17465: molybdenum ABC transporter periplasmic molybdate-binding protein [K02020]
* SKP52_17460: molybdate ABC transporter permease [K02018]
* modC (SKP52_17455): Molybdenum import ATP-binding protein ModC [K02017; EC 7.3.2.5]
* SKP52_09560: extracellular solute-binding protein [K11069]
* SKP52_09570: binding-protein-dependent transport system inner membrane protein [K11070]
* SKP52_09565: binding-protein-dependent transport system inner membrane protein [K11071]
* potA (SKP52_09580): Spermidine/putrescine import ATP-binding protein PotA [K11072; EC 7.6.2.11]
* ugpC2 (SKP52_12685): sn-glycerol-3-phosphate import ATP-binding protein UgpC 2 [K10111; EC 7.5.2.-]
* SKP52_13475: ABC transporter, periplasmic substrate-binding protein, putative [K02067]
* SKP52_04545: hypothetical protein [K02067]
* SKP52_13485: ABC transporter permease [K02066]
* SKP52_04555: hypothetical protein [K02066]
* SKP52_13480: ABC transporter [K02065]
* SKP52_04550: ABC transporter [K02065]
* SKP52_07265: phosphate binding protein [K02040]
* SKP52_07260: phosphate ABC transporter permease [K02037]
* SKP52_07255: phosphate ABC transporter permease [K02038]
* pstB (SKP52_07250): Phosphate import ATP-binding protein PstB [K02036; EC 7.3.2.1]
* SKP52_18740: phosphate/phosphite/phosphonate ABC transporter periplasmic binding family protein 1 [K02044]
* SKP52_18750: phosphonate ABC transporter permease [K02042]
* SKP52_18745: phosphonate ABC transporter ATP-binding protein 1 [K02041; EC 7.3.2.2]
* SKP52_22990: extracellular solute-binding protein [K09969]
* SKP52_22995: amino acid ABC transporter permease [K09970, K09971]
* SKP52_23005: Putative amino-acid ABC transporter ATP-binding protein [K09972; EC 7.4.2.1]
* SKP52_09195: LolC/E family lipoprotein releasing system, transmembrane protein [K09808]
* lolD (SKP52_09190): Lipoprotein-releasing system ATP-binding protein LolD [K09810; EC 7.6.2.-]
* cycZ (SKP52_12330): Heme exporter protein C [K02195]
* SKP52_06420: cytochrome c-type biogenesis protein CcmB [K02194]
* ccmA (SKP52_06425): Cytochrome c biogenesis ATP-binding export protein CcmA [K02193; EC 7.6.2.5]
* SKP52_03685: permease [K07091]
* SKP52_03680: permease [K11720]
* SKP52_21180: Putative ABC transporter ATP-binding protein [K06861; EC 7.5.2.5]
* SKP52_20560: hypothetical protein [K09811]
* SKP52_20555: ABC transporter [K09812]
* cyaB (SKP52_11005): Cyclolysin secretion/processing ATP-binding protein CyaB [K11004]
* abcB5 (SKP52_18945): ABC transporter B family member 5 [K24821]
* SKP52_08265: type I secretion system ABC transporter, PrtD family [K12536]
* SKP52_05780: type I secretion system ABC transporter, PrtD family [K12536]

Compounds on the reference map, across all species
Orthophosphate; L-Glutamate; D-Glucose; Heme; Manganese; Glycine; Zinc cation; L-Alanine; L-Lysine; L-Aspartate; Glutathione; Sulfate; L-Arginine; L-Glutamine; L-Serine; Copper; L-Ornithine; L-Phenylalanine; Urea; Nitrite; Sucrose; sn-Glycerol 3-phosphate; D-Fructose; Oligopeptide; Dipeptide; Choline; Glycerol; Biotin; D-Ribose; L-Leucine; Putrescine; L-Histidine; myo-Inositol; N-Acetyl-D-glucosamine; L-Proline; L-Amino acid; D-Mannose; Cobalt ion; D-Xylose; L-Valine; Cellobiose; L-Threonine; Maltose; Adenosine; Lactose; Nitrate; Taurine; Riboflavin; L-Arabinose; HCO3-; Nickel; Inosine; Uridine; Spermidine; Thiosulfate; Deoxyguanosine; D-Galacturonate; Lipopolysaccharide; Thiamine; Xylitol; Guanosine; Mannitol; L-Isoleucine; 5-Aminolevulinate; Pectate; Cytidine; Carnitine; L-Cystine; Raffinose; Erythritol; Deoxyuridine; Deoxyadenosine; Betaine; D-Sorbitol; D-Methionine; Phospholipid; Deoxycytidine; Choline sulfate; Cyclomaltodextrin; alpha,alpha-Trehalose; Orthophosphoric monoester; Hydroxyproline; Inositol 1-phosphate; 4-Trimethylammoniobutanoate; 4-Amino-5-hydroxymethyl-2-methylpyrimidine; Sodium cation; Cyanate; D-Allose; Phthalate; Xylobiose; Bacitracin; Chitobiose; Nopaline; D-Rhamnose; Xanthosine; Lipoprotein; Maltotriose; Maltodextrin; Oleandomycin; Isomaltotriose; Digalacturonate; 2-Aminoethylphosphonate; Galactose oligosaccharide; Methyl beta-D-galactoside; (E)-4-(Trimethylammonio)but-2-enoate; Octopine; Ciprofloxacin; Melibiose; Deoxyinosine; Vitamin B12; Fe(III)hydroxamate; Fe(III)dicitrate; Fe-enterobactin; Molybdate; Norfloxacin; Capsular polysaccharide; Lipo-oligosaccharide; Teichoic acid; Hemine; Sparfloxacin; Moxifloxacin; Polymyxin B; Colistin sulfate; Fe2+; Fe3+; Alkanesulfonate; Coelichelin; AI-2; Mannopine; Nickel(2+); N-Formyl-4-amino-5-aminomethyl-2-methylpyrimidine; alpha-1,5-L-Arabinobiose; alpha-1,5-L-Arabinotriose; alpha-1,5-L-Arabinotetraose; Aldotetraouronic acid; Tungstate; D-Galactofuranose; S-Methyl-L-cysteine; Maltotetraose
